AGORA2 Oxalobacter formigenes HOxBLS: Thiamine metabolism
Organism: Oxalobacter formigenes HOxBLS
11 reactions and 13 genes.
Reactions are grouped by the subsystem they have in other AGORA2 strains.

1. 4-amino-5-hydroxymethyl-2-methylpyrimidine synthetase (AHMMPS)
   5-amino-1-(5-phospho-D-ribosyl)imidazole + H2O -> 4-Amino-5-hydroxymethyl-2-methylpyrimidine + glycolaldehyde + 0.5 O2 + phosphate  (cytoplasm)
   Genes: 556268.6.peg.2020
   MetaNetX MNXR80464

2. hydroxymethylpyrimidine kinase (ATP) (HMPK1), EC 2.7.1.49
   4-Amino-5-hydroxymethyl-2-methylpyrimidine + ATP -> 4-Amino-2-methyl-5-phosphomethylpyrimidine + ADP + H+  (cytoplasm)
   Genes: 556268.6.peg.2017 or 556268.6.peg.222
   MetaNetX MNXR2985

3. phosphomethylpyrimidine kinase (PMPK), EC 2.7.4.7
   4-Amino-2-methyl-5-phosphomethylpyrimidine + ATP -> 2-Methyl-4-amino-5-hydroxymethylpyrimidine diphosphate + ADP  (cytoplasm)
   Genes: 556268.6.2017_18.peg or 556268.6.222_18.peg
   MetaNetX MNXR69768

4. thiamine-phosphate diphosphorylase (TMPPP), EC 2.5.1.3
   2-Methyl-4-amino-5-hydroxymethylpyrimidine diphosphate + 4-Methyl-5-(2-phosphoethyl)-thiazole + H+ -> Diphosphate + Thiamin monophosphate  (cytoplasm)
   Genes: 556268.6.peg.2016
   MetaNetX MNXR55960

5. thiamine-phosphate kinase (TMPK), EC 2.7.4.16
   ATP + Thiamin monophosphate -> ADP + Thiamine diphosphate  (cytoplasm)
   Genes: 556268.6.peg.1936

6. Thiamine-phosphate diphosphorylase (TMPPP_1)
   2-Methyl-4-amino-5-hydroxymethylpyrimidine diphosphate + 4-Methyl-5-[2-(phosphonooxy)ethyl]-1,3-thiazole-2-carboxylate + 2 H+ <-> CO2 + Diphosphate + Thiamin monophosphate  (cytoplasm)
   Genes: 556268.6.2016_5.peg

7. 4-amino-2-methyl-5-phosphomethylpyrimidine synthetase (AMPMS2)
   5-amino-1-(5-phospho-D-ribosyl)imidazole + H2O + NAD+ -> 4-Amino-2-methyl-5-phosphomethylpyrimidine + 2 Formate + 3 H+ + NADH  (cytoplasm)
   Genes: 556268.6.peg.2020
   MetaNetX MNXR68362

8. 4-amino-2-methyl-5-phosphomethylpyrimidine synthetase (AMPMS3)
   5-amino-1-(5-phospho-D-ribosyl)imidazole + S-Adenosyl-L-methionine -> 4-Amino-2-methyl-5-phosphomethylpyrimidine + carbon monoxide + 5-Deoxyadenosine + Formate + 2 H+ + L-methionine  (cytoplasm)
   Genes: 556268.6.2020_16.peg

9. Thiazole synthase (DXYTST)
   1-deoxy-D-xylulose 5-phosphate + Iminoglycine + Thiocarboxy-[ThiS protein] <-> 2-[(2R,5Z)-2-Carboxy-4-methylthiazol-5(2H)-ylidene]ethyl phosphate + 2 H2O + H+ + [ThiS protein]  (cytoplasm)
   Genes: 556268.6.2018.peg

10. hydroxyethylthiazole kinase (HETZK), EC 2.7.1.50
   4-Methyl-5-(2-hydroxyethyl)-thiazole + ATP -> 4-Methyl-5-(2-phosphoethyl)-thiazole + ADP + H+  (cytoplasm)
   Genes: 556268.6.peg.2635
   MetaNetX MNXR2946

11. thiazole phosphate synthesis (THZPSN)
   ATP + L-cysteine + 1-deoxy-D-xylulose 5-phosphate + L-tyrosine -> 4-Hydroxy-benzyl alcohol + 4-Methyl-5-(2-phosphoethyl)-thiazole + L-alanine + AMP + CO2 + H2O + H+ + Diphosphate  (cytoplasm)
   Genes: 556268.6.peg.2018 and 556268.6.peg.2071
   MetaNetX MNXR69971

Genes: 556268.6.peg.2020, 556268.6.2020_16.peg, 556268.6.2018.peg, 556268.6.peg.2635, 556268.6.peg.2017, 556268.6.peg.222, 556268.6.2017_18.peg, 556268.6.222_18.peg, 556268.6.peg.2018, 556268.6.peg.2071, 556268.6.peg.1936, 556268.6.peg.2016, 556268.6.2016_5.peg